TCA cycle in Jeotgalibacillus soli Cunha et al 2012 P9
Subsystem of EMBL GEMs Jeotgalibacillus soli Cunha et al 2012 P9, a genome-scale metabolic model of Jeotgalibacillus soli Cunha et al 2012 P9. It holds 4 reactions and 7 genes.
The model file names no subsystems; reactions are grouped by the subsystem or pathway that their identifiers have in BiGG, VMH, KEGG or MetaCyc, so a group may be only a fragment of its pathway.

- 2-Oxoglutarate + CoA + H+ + Oxidized ferredoxin -> CO2 + Succinyl-CoA + Reduced ferredoxin in the cytosol. 2-oxoglutarate synthase (rev) (EC 1.2.7.3), encoded by WP_041089191.1 and WP_041089193.1.
- ATP + Bicarbonate + Pyruvate -> ADP + H+ + Oxaloacetate + Phosphate in the cytosol. Pyruvate carboxylase (EC 6.4.1.1), encoded by WP_041088587.1 or WP_041088821.1 or WP_041088872.1 or WP_041088874.1 or (WP_041088872.1 and WP_041088874.1).
- NAD+ + Dihydrolipoamide -> H+ + NADH + Lipoamide in the cytosol. Pyruvate dehydrogenase (dihydrolipoamide dehydrogenase) reversible (EC 1.8.1.4), encoded by WP_041088782.1.
- 2-Oxoglutarate + H+ + Lipoamide <-> CO2 + S Succinyldihydrolipoamide in the cytosol. Oxoglutarate dehydrogenase (lipoamide) (EC 1.2.4.2), no gene assigned.